Organism: Arthrobacter nitrophenolicus. Proteins placed by automatic annotation (unreviewed entries).

Sub-pathway: phenylpyruvate from prephenate
Step 1 of 1: prephenate dehydratase (EC 4.2.1.51). Genes: pheA (G205_15320, L8TPZ3), G205_08183 (L8TT59)
  prephenate + H(+) = 3-phenylpyruvate + CO2 + H2O [RHEA:21648]

Pathway: L-phenylalanine biosynthesis (amino-acid biosynthesis) in Arthrobacter nitrophenolicus.
